Pathway: Galactose metabolism - Brucella sp. 2002734562
KEGG pathway bru00052
Organism: Brucella sp. 2002734562 (Prokaryotes > Bacteria > Alphaproteobacteria > Brucella)
Genes are placed on KEGG's reference pathway by orthology. The organism may not use every step.
Class: Metabolism > Carbohydrate metabolism

[Galactose degradation, Leloir pathway, galactose => alpha-D-glucose-1P (module M00632, partly present)]
1. D-Galactose <=> alpha-D-Galactose (R10619, EC 5.1.3.3). Catalysed by aldose 1-epimerase: BFS01_04160.
2. alpha-D-Galactose => alpha-D-Galactose 1-phosphate. Reaction R01092. No gene is listed for this step.
3. alpha-D-Galactose 1-phosphate + UDP-glucose <=> UDP-alpha-D-galactose + D-Glucose 1-phosphate. Reaction R00955. No gene is listed for this step.
4. UDP-alpha-D-galactose <=> UDP-glucose. UDP-glucose <=> UDP-alpha-D-galactose (R00291, EC 5.1.3.2). Catalysed by UDP-glucose 4-epimerase: BFS01_05175.

[Further reactions]
2-Dehydro-3-deoxy-D-galactonate => 2-Dehydro-3-deoxy-6-phospho-D-galactonate. ATP + 2-Dehydro-3-deoxy-D-galactonate <=> ADP + 2-Dehydro-3-deoxy-6-phospho-D-galactonate (R03387, EC 2.7.1.58). Catalysed by 2-dehydro-3-deoxygalactonokinase: BFS01_11815.
2-Dehydro-3-deoxy-6-phospho-D-galactonate => D-Glyceraldehyde 3-phosphate. 2-Dehydro-3-deoxy-6-phospho-D-galactonate <=> Pyruvate + D-Glyceraldehyde 3-phosphate (R01064, EC 4.1.2.21). Catalysed by 2-dehydro-3-deoxyphosphogalactonate aldolase: BFS01_11820.
D-Galactose => D-Galactono-1,4-lactone. D-Galactose + NAD+ <=> D-Galactono-1,4-lactone + NADH + H+ (R01094, EC 1.1.1.48). Catalysed by D-galactose 1-dehydrogenase: BFS01_11805.
D-Galactose => D-Galactono-1,4-lactone. D-Galactose + NADP+ <=> D-Galactono-1,4-lactone + NADPH + H+ (R01097, EC 1.1.1.48). Catalysed by D-galactose 1-dehydrogenase: BFS01_11805.
alpha-D-Glucose <=> alpha-D-Glucose 6-phosphate. ATP + alpha-D-Glucose <=> ADP + alpha-D-Glucose 6-phosphate (R01786, EC 2.7.1.2). Catalysed by glucokinase: BFS01_15120.
D-Glucose 1-phosphate <=> UDP-glucose. UTP + D-Glucose 1-phosphate <=> Diphosphate + UDP-glucose (R00289, EC 2.7.7.9). Catalysed by UTP--glucose-1-phosphate uridylyltransferase: BFS01_10740.
D-Glucose 1-phosphate <=> alpha-D-Glucose 6-phosphate (R00959, EC 5.4.2.2). Catalysed by phosphoglucomutase: BFS01_00260.
